Tyrosine metabolism - Streptomyces chengbuensis
KEGG pathway sche00350
Organism: Streptomyces chengbuensis (Prokaryotes > Bacteria > Actinomycetota > Streptomyces)
Genes are placed on KEGG's reference pathway by orthology. The organism may not use every step.
Class: Metabolism > Amino acid metabolism

## Tyrosine degradation, tyrosine => homogentisate (module M00044, partly present)
1) L-Tyrosine <=> 3-(4-Hydroxyphenyl)pyruvate. L-Tyrosine + 2-Oxoglutarate <=> 3-(4-Hydroxyphenyl)pyruvate + L-Glutamate (R00734, EC 2.6.1.1, 2.6.1.9). Catalysed by aspartate aminotransferase: QRN89_20585; histidinol-phosphate aminotransferase: cobC (QRN89_07580), QRN89_08485, hisC (QRN89_17410).
2) 3-(4-Hydroxyphenyl)pyruvate => Homogentisate. 3-(4-Hydroxyphenyl)pyruvate + Oxygen <=> Homogentisate + CO2 (R02521, EC 1.13.11.27). Catalysed by 4-hydroxyphenylpyruvate dioxygenase: hppD (QRN89_13180).
3) Homogentisate => 4-Maleylacetoacetate. Homogentisate + Oxygen <=> 4-Maleylacetoacetate (R02519, EC 1.13.11.5). Catalysed by homogentisate 1,2-dioxygenase: QRN89_00300, hmgA (QRN89_06715).
4) 4-Maleylacetoacetate => 4-Fumarylacetoacetate. Reaction R03181. No gene is listed for this step.
5) 4-Fumarylacetoacetate => Acetoacetate + Fumarate. Acetoacetate + Fumarate <=> 4-Fumarylacetoacetate + H2O (R01364, EC 3.7.1.2). Catalysed by fumarylacetoacetase: fahA (QRN89_20330).

## Further reactions
L-Tyrosine => 3,4-Dihydroxy-L-phenylalanine. L-Tyrosine + Oxygen <=> 3,4-Dihydroxy-L-phenylalanine + H2O (R00731, EC 1.14.18.1). Catalysed by tyrosinase: QRN89_01490, QRN89_31825.
5,6-Dihydroxyindole => Indole-5,6-quinone. 2 5,6-Dihydroxyindole + Oxygen <=> 2 Indole-5,6-quinone + 2 H2O (R04884, EC 1.14.18.1). Catalysed by tyrosinase: QRN89_01490, QRN89_31825.
Tyramine => 4-Hydroxyphenylacetaldehyde. Tyramine + H2O + Oxygen <=> 4-Hydroxyphenylacetaldehyde + Ammonia + Hydrogen peroxide (R02382, EC 1.4.3.21, 1.4.3.4). Catalysed by monoamine oxidase: QRN89_11005; primary-amine oxidase: QRN89_27080.
Maleylpyruvate <=> 3-Fumarylpyruvate (R03868, EC 5.2.1.4). Catalysed by maleylpyruvate isomerase: QRN89_07930.
L-Tyrosine => Dopaquinone. 3,4-Dihydroxy-L-phenylalanine + L-Tyrosine + Oxygen <=> Dopaquinone + 3,4-Dihydroxy-L-phenylalanine + H2O (R02078, EC 1.14.18.1). Catalysed by tyrosinase: QRN89_01490, QRN89_31825.
Succinate semialdehyde => Succinate. Succinate semialdehyde + NAD+ + H2O <=> Succinate + NADH + H+ (R00713, EC 1.2.1.16). Catalysed by succinate-semialdehyde dehydrogenase / glutarate-semialdehyde dehydrogenase: QRN89_02730, QRN89_21080.
Succinate semialdehyde => Succinate. Succinate semialdehyde + NADP+ + H2O <=> Succinate + NADPH + H+ (R00714, EC 1.2.1.16, 1.2.1.79). Catalysed by succinate-semialdehyde dehydrogenase / glutarate-semialdehyde dehydrogenase: QRN89_02730, QRN89_21080.
Dopamine => 3,4-Dihydroxyphenylacetaldehyde. Dopamine + H2O + Oxygen <=> 3,4-Dihydroxyphenylacetaldehyde + Ammonia + Hydrogen peroxide (R04300, EC 1.4.3.21, 1.4.3.4). Catalysed by monoamine oxidase: QRN89_11005; primary-amine oxidase: QRN89_27080.
3-Methoxytyramine => 3-Methoxy-4-hydroxyphenylacetaldehyde. 3-Methoxytyramine + H2O + Oxygen <=> 3-Methoxy-4-hydroxyphenylacetaldehyde + Hydrogen peroxide + Ammonia (R04890, EC 1.4.3.4). Catalysed by monoamine oxidase: QRN89_11005.
L-Noradrenaline => 3,4-Dihydroxymandelaldehyde. L-Noradrenaline + H2O + Oxygen <=> 3,4-Dihydroxymandelaldehyde + Ammonia + Hydrogen peroxide (R02532, EC 1.4.3.4). Catalysed by monoamine oxidase: QRN89_11005.
L-Normetanephrine => 3-Methoxy-4-hydroxyphenylglycolaldehyde. L-Normetanephrine + H2O + Oxygen <=> 3-Methoxy-4-hydroxyphenylglycolaldehyde + Ammonia + Hydrogen peroxide (R04893, EC 1.4.3.4). Catalysed by monoamine oxidase: QRN89_11005.
L-Adrenaline => 3,4-Dihydroxymandelaldehyde. L-Adrenaline + H2O + Oxygen <=> 3,4-Dihydroxymandelaldehyde + Methylamine + Hydrogen peroxide (R02919, EC 1.4.3.4). Catalysed by monoamine oxidase: QRN89_11005.
L-Metanephrine => 3-Methoxy-4-hydroxyphenylglycolaldehyde. L-Metanephrine + H2O + Oxygen <=> 3-Methoxy-4-hydroxyphenylglycolaldehyde + Hydrogen peroxide + Methylamine (R04894, EC 1.4.3.4). Catalysed by monoamine oxidase: QRN89_11005.
3,4-Dihydroxyphenylethyleneglycol <=> 3,4-Dihydroxymandelaldehyde. 3,4-Dihydroxyphenylethyleneglycol + NAD+ <=> 3,4-Dihydroxymandelaldehyde + NADH + H+ (R04880, EC 1.1.1.1). Catalysed by S-(hydroxymethyl)glutathione dehydrogenase / alcohol dehydrogenase: QRN89_06685, QRN89_10155; acetaldehyde dehydrogenase / alcohol dehydrogenase: adhE (QRN89_26310); alcohol dehydrogenase, propanol-preferring: QRN89_03465, QRN89_12205, QRN89_34585.
